Urate degradation in Kribbella albertanoniae

Class: Purine metabolism. Proteins placed by automatic annotation (unreviewed entries).

Sub-pathway: (S)-allantoin from urate
Step 1 of 3: factor independent urate hydroxylase (EC 1.7.3.3). Genes: pucL (E1261_42925, A0A4R4P1L1)
  urate + O2 + H2O = 5-hydroxyisourate + H2O2 [RHEA:21368]

Not placed at a step:
Other members. Genes: uraD (E1261_32045, A0A4R4PIV3)
